Organism: Neoroseomonas alkaliterrae. Proteins placed by automatic annotation (unreviewed entries).

Sub-pathway: deamido-NAD(+) from nicotinate D-ribonucleotide
Step 1 of 1: nicotinate-nucleotide adenylyltransferase (EC 2.7.7.18). Genes: nadD (FHS88_003013, A0A840YA42)
  nicotinate beta-D-ribonucleotide + ATP + H(+) = deamido-NAD(+) + diphosphate [RHEA:22860]

Sub-pathway: NAD(+) from deamido-NAD(+) (L-Gln route)
Step 1 of 1: NAD(+) synthase (glutamine-hydrolyzing) (EC 6.3.5.1). Genes: nadE (FHS88_002388, A0A840XNW4)
  deamido-NAD(+) + L-glutamine + ATP + H2O = L-glutamate + AMP + diphosphate + NAD(+) + H(+) [RHEA:24384]

Sub-pathway: iminoaspartate from L-aspartate (dehydrogenase route)
Step 1 of 1: aspartate dehydrogenase (EC 1.4.1.21). Genes: nadX (FHS88_002802, A0A840Y2R7)
  L-aspartate + NAD(+) + H2O = oxaloacetate + NH4(+) + NADH + H(+) [RHEA:11788]
  L-aspartate + NADP(+) + H2O = oxaloacetate + NH4(+) + NADPH + H(+) [RHEA:11784]

Pathway: NAD(+) biosynthesis (cofactor biosynthesis) in Neoroseomonas alkaliterrae.
